PpGpp biosynthesis in Ruminobacter amylophilus

Class: Purine metabolism. Proteins placed by automatic annotation (unreviewed entries).

Sub-pathway: ppGpp from GDP
Step 1 of 1: guanosine-3',5'-bis(diphosphate) 3'-diphosphatase (EC 3.1.7.2). Genes: SAMN02910344_01621 (A0A662ZJP1)
  guanosine 3',5'-bis(diphosphate) + H2O = GDP + diphosphate + H(+) [RHEA:14253]
